A KEGG organism pathway
Organism: Penaeus monodon (black tiger shrimp) (Eukaryotes > Animals > other Arthropods > Crustaceans)
Derived from the reference map by orthology, which does not show that the pathway is active here.

Reaction sequence 1:
1. Acetyl-[acyl-carrier protein] + Malonyl-[acyl-carrier protein] => Acetoacetyl-[acp]. Acetyl-[acyl-carrier protein] + Malonyl-[acyl-carrier protein] <=> Acetoacetyl-[acp] + CO2 + Acyl-carrier protein (R04355, EC 2.3.1.179, 2.3.1.85). Catalysed by fatty acid synthase, animal type: 119577867; 3-oxoacyl-[acyl-carrier-protein] synthase II: 119590621.
2. Acetoacetyl-[acp] <=> (3R)-3-Hydroxybutanoyl-[acyl-carrier protein]. (3R)-3-Hydroxybutanoyl-[acyl-carrier protein] + NADP+ <=> Acetoacetyl-[acp] + NADPH + H+ (R04533, EC 2.3.1.85). Catalysed by fatty acid synthase, animal type: 119577867.
3. (3R)-3-Hydroxybutanoyl-[acyl-carrier protein] <=> But-2-enoyl-[acyl-carrier protein]. (3R)-3-Hydroxybutanoyl-[acyl-carrier protein] <=> But-2-enoyl-[acyl-carrier protein] + H2O (R04428, EC 2.3.1.85). Catalysed by fatty acid synthase, animal type: 119577867.
4. But-2-enoyl-[acyl-carrier protein] <=> Butyryl-[acp]. Butyryl-[acp] + NADP+ <=> But-2-enoyl-[acyl-carrier protein] + NADPH + H+ (R04430, EC 2.3.1.85). Catalysed by fatty acid synthase, animal type: 119577867.
5. Butyryl-[acp] + Malonyl-[acyl-carrier protein] => 3-Oxohexanoyl-[acp]. Butyryl-[acp] + Malonyl-[acyl-carrier protein] <=> 3-Oxohexanoyl-[acp] + CO2 + Acyl-carrier protein (R04952, EC 2.3.1.179, 2.3.1.85). Catalysed by fatty acid synthase, animal type: 119577867; 3-oxoacyl-[acyl-carrier-protein] synthase II: 119590621.
6. 3-Oxohexanoyl-[acp] <=> (3R)-3-Hydroxyhexanoyl-[acyl-carrier protein]. (3R)-3-Hydroxyhexanoyl-[acyl-carrier protein] + NADP+ <=> 3-Oxohexanoyl-[acp] + NADPH + H+ (R04953, EC 2.3.1.85). Catalysed by fatty acid synthase, animal type: 119577867.
7. (3R)-3-Hydroxyhexanoyl-[acyl-carrier protein] <=> trans-Hex-2-enoyl-[acp]. (3R)-3-Hydroxyhexanoyl-[acyl-carrier protein] <=> trans-Hex-2-enoyl-[acp] + H2O (R04954, EC 2.3.1.85). Catalysed by fatty acid synthase, animal type: 119577867.
8. trans-Hex-2-enoyl-[acp] <=> Hexanoyl-[acp]. Hexanoyl-[acp] + NADP+ <=> trans-Hex-2-enoyl-[acp] + NADPH + H+ (R04956, EC 2.3.1.85). Catalysed by fatty acid synthase, animal type: 119577867.
9. Hexanoyl-[acp] + Malonyl-[acyl-carrier protein] => 3-Oxooctanoyl-[acp]. Hexanoyl-[acp] + Malonyl-[acyl-carrier protein] <=> 3-Oxooctanoyl-[acp] + CO2 + Acyl-carrier protein (R04957, EC 2.3.1.179, 2.3.1.85). Catalysed by fatty acid synthase, animal type: 119577867; 3-oxoacyl-[acyl-carrier-protein] synthase II: 119590621.
10. 3-Oxooctanoyl-[acp] <=> (3R)-3-Hydroxyoctanoyl-[acyl-carrier protein]. (3R)-3-Hydroxyoctanoyl-[acyl-carrier protein] + NADP+ <=> 3-Oxooctanoyl-[acp] + NADPH + H+ (R04536, EC 2.3.1.85). Catalysed by fatty acid synthase, animal type: 119577867.
11. (3R)-3-Hydroxyoctanoyl-[acyl-carrier protein] <=> trans-Oct-2-enoyl-[acp]. (3R)-3-Hydroxyoctanoyl-[acyl-carrier protein] <=> trans-Oct-2-enoyl-[acp] + H2O (R04537, EC 2.3.1.85). Catalysed by fatty acid synthase, animal type: 119577867.
12. trans-Oct-2-enoyl-[acp] <=> Octanoyl-[acp]. Octanoyl-[acp] + NADP+ <=> trans-Oct-2-enoyl-[acp] + NADPH + H+ (R04959, EC 2.3.1.85). Catalysed by fatty acid synthase, animal type: 119577867.
13. Octanoyl-[acp] + Malonyl-[acyl-carrier protein] => 3-Oxodecanoyl-[acp]. Octanoyl-[acp] + Malonyl-[acyl-carrier protein] <=> 3-Oxodecanoyl-[acp] + CO2 + Acyl-carrier protein (R04960, EC 2.3.1.179, 2.3.1.85). Catalysed by fatty acid synthase, animal type: 119577867; 3-oxoacyl-[acyl-carrier-protein] synthase II: 119590621.
14. 3-Oxodecanoyl-[acp] <=> (3R)-3-Hydroxydecanoyl-[acyl-carrier protein]. (3R)-3-Hydroxydecanoyl-[acyl-carrier protein] + NADP+ <=> 3-Oxodecanoyl-[acp] + NADPH (R04534, EC 2.3.1.85). Catalysed by fatty acid synthase, animal type: 119577867.
15. (3R)-3-Hydroxydecanoyl-[acyl-carrier protein] <=> trans-Dec-2-enoyl-[acp]. (3R)-3-Hydroxydecanoyl-[acyl-carrier protein] <=> trans-Dec-2-enoyl-[acp] + H2O (R04535, EC 2.3.1.85). Catalysed by fatty acid synthase, animal type: 119577867.
16. trans-Dec-2-enoyl-[acp] <=> Decanoyl-[acp]. Decanoyl-[acp] + NADP+ <=> trans-Dec-2-enoyl-[acp] + NADPH + H+ (R04962, EC 2.3.1.85). Catalysed by fatty acid synthase, animal type: 119577867.
17. Decanoyl-[acp] + Malonyl-[acyl-carrier protein] => 3-Oxododecanoyl-[acp]. Decanoyl-[acp] + Malonyl-[acyl-carrier protein] <=> 3-Oxododecanoyl-[acp] + CO2 + Acyl-carrier protein (R04963, EC 2.3.1.179, 2.3.1.85). Catalysed by fatty acid synthase, animal type: 119577867; 3-oxoacyl-[acyl-carrier-protein] synthase II: 119590621.
18. 3-Oxododecanoyl-[acp] <=> (3R)-3-Hydroxydodecanoyl-[acyl-carrier protein]. (3R)-3-Hydroxydodecanoyl-[acyl-carrier protein] + NADP+ <=> 3-Oxododecanoyl-[acp] + NADPH + H+ (R04964, EC 2.3.1.85). Catalysed by fatty acid synthase, animal type: 119577867.
19. (3R)-3-Hydroxydodecanoyl-[acyl-carrier protein] <=> trans-Dodec-2-enoyl-[acp]. (3R)-3-Hydroxydodecanoyl-[acyl-carrier protein] <=> trans-Dodec-2-enoyl-[acp] + H2O (R04965, EC 2.3.1.85). Catalysed by fatty acid synthase, animal type: 119577867.
20. trans-Dodec-2-enoyl-[acp] <=> Dodecanoyl-[acyl-carrier protein]. Dodecanoyl-[acyl-carrier protein] + NADP+ <=> trans-Dodec-2-enoyl-[acp] + NADPH + H+ (R04725, EC 2.3.1.85). Catalysed by fatty acid synthase, animal type: 119577867.
21. Dodecanoyl-[acyl-carrier protein] + Malonyl-[acyl-carrier protein] => 3-Oxotetradecanoyl-[acp]. Dodecanoyl-[acyl-carrier protein] + Malonyl-[acyl-carrier protein] <=> 3-Oxotetradecanoyl-[acp] + CO2 + Acyl-carrier protein (R04726, EC 2.3.1.179, 2.3.1.85). Catalysed by fatty acid synthase, animal type: 119577867; 3-oxoacyl-[acyl-carrier-protein] synthase II: 119590621.
22. 3-Oxotetradecanoyl-[acp] <=> (3R)-3-Hydroxytetradecanoyl-[acyl-carrier protein]. (3R)-3-Hydroxytetradecanoyl-[acyl-carrier protein] + NADP+ <=> 3-Oxotetradecanoyl-[acp] + NADPH + H+ (R04566, EC 2.3.1.85). Catalysed by fatty acid synthase, animal type: 119577867.
23. (3R)-3-Hydroxytetradecanoyl-[acyl-carrier protein] <=> trans-Tetradec-2-enoyl-[acp]. (3R)-3-Hydroxytetradecanoyl-[acyl-carrier protein] <=> trans-Tetradec-2-enoyl-[acp] + H2O (R04568, EC 2.3.1.85). Catalysed by fatty acid synthase, animal type: 119577867.
24. trans-Tetradec-2-enoyl-[acp] <=> Tetradecanoyl-[acp]. Tetradecanoyl-[acp] + NADP+ <=> trans-Tetradec-2-enoyl-[acp] + NADPH + H+ (R04967, EC 2.3.1.85). Catalysed by fatty acid synthase, animal type: 119577867.
25. Tetradecanoyl-[acp] + Malonyl-[acyl-carrier protein] => 3-Oxohexadecanoyl-[acp]. Tetradecanoyl-[acp] + Malonyl-[acyl-carrier protein] <=> 3-Oxohexadecanoyl-[acp] + CO2 + Acyl-carrier protein (R04968, EC 2.3.1.179, 2.3.1.85). Catalysed by fatty acid synthase, animal type: 119577867; 3-oxoacyl-[acyl-carrier-protein] synthase II: 119590621.
26. 3-Oxohexadecanoyl-[acp] <=> (3R)-3-Hydroxypalmitoyl-[acyl-carrier protein]. (3R)-3-Hydroxypalmitoyl-[acyl-carrier protein] + NADP+ <=> 3-Oxohexadecanoyl-[acp] + NADPH + H+ (R04543, EC 2.3.1.85). Catalysed by fatty acid synthase, animal type: 119577867.
27. (3R)-3-Hydroxypalmitoyl-[acyl-carrier protein] <=> trans-Hexadec-2-enoyl-[acp]. (3R)-3-Hydroxypalmitoyl-[acyl-carrier protein] <=> trans-Hexadec-2-enoyl-[acp] + H2O (R04544, EC 2.3.1.85). Catalysed by fatty acid synthase, animal type: 119577867.
28. trans-Hexadec-2-enoyl-[acp] <=> Hexadecanoyl-[acp]. Hexadecanoyl-[acp] + NADP+ <=> trans-Hexadec-2-enoyl-[acp] + NADPH + H+ (R04970, EC 2.3.1.85). Catalysed by fatty acid synthase, animal type: 119577867.

Reaction sequence 2:
1. Acetyl-CoA <=> Malonyl-CoA. ATP + Acetyl-CoA + HCO3- <=> ADP + Orthophosphate + Malonyl-CoA (R00742, EC 6.4.1.2). Catalysed by acetyl-CoA carboxylase / biotin carboxylase 1: ACC (119571426).
2. Malonyl-CoA => Malonyl-[acyl-carrier protein]. Malonyl-CoA + Acyl-carrier protein <=> CoA + Malonyl-[acyl-carrier protein] (R01626, EC 2.3.1.39, 2.3.1.85). Catalysed by [acyl-carrier-protein] S-malonyltransferase: beg (119587779); fatty acid synthase, animal type: 119577867.
3. From the substrate of step 1: Acetyl-CoA => Acetyl-[acyl-carrier protein]. Acetyl-CoA + Acyl-carrier protein <=> CoA + Acetyl-[acyl-carrier protein] (R01624, EC 2.3.1.85). Catalysed by fatty acid synthase, animal type: 119577867.
4. Acetyl-[acyl-carrier protein] + Malonyl-[acyl-carrier protein] => Acetoacetyl-[acp]. Reaction R04355 (119577867, 119590621), as in step 1 of reaction sequence 1.

Further reactions:
* Hexadecanoic acid => Palmitoyl-CoA. ATP + Hexadecanoic acid + CoA <=> AMP + Palmitoyl-CoA + Diphosphate (R01280, EC 6.2.1.3). Catalysed by long-chain-fatty-acid---CoA ligase: 119577696, 119579374, Acsl (119591546), 119594457, 119594485; long-chain-fatty-acid---CoA ligase: 119592009.
* Acyl-[acyl-carrier protein] + Malonyl-[acyl-carrier protein] => 3-Oxoacyl-[acyl-carrier protein]. Acyl-[acyl-carrier protein] + Malonyl-[acyl-carrier protein] <=> 3-Oxoacyl-[acyl-carrier protein] + CO2 + Acyl-carrier protein (R02768, EC 2.3.1.179). Catalysed by 3-oxoacyl-[acyl-carrier-protein] synthase II: 119590621.
* trans-2,3-Dehydroacyl-[acyl-carrier protein] <=> Acyl-[acyl-carrier protein]. Acyl-[acyl-carrier protein] + NADP+ <=> trans-2,3-Dehydroacyl-[acyl-carrier protein] + NADPH + H+ (R01404, EC 1.3.1.10, 1.3.1.104). Catalysed by fatty acid synthase, animal type: 119577867.
* Hexadecanoyl-[acp] + Malonyl-[acyl-carrier protein] => 3-Oxostearoyl-[acp]. Hexadecanoyl-[acp] + Malonyl-[acyl-carrier protein] <=> 3-Oxostearoyl-[acp] + Acyl-carrier protein + CO2 (R07762, EC 2.3.1.179). Catalysed by 3-oxoacyl-[acyl-carrier-protein] synthase II: 119590621.
* Tetradecanoyl-[acp] => Tetradecanoic acid. Tetradecanoyl-[acp] + H2O <=> Acyl-carrier protein + Tetradecanoic acid (R08159, EC 3.1.2.14). Catalysed by fatty acid synthase, animal type: 119577867.
* Hexadecanoyl-[acp] => Hexadecanoic acid. Hexadecanoyl-[acp] + H2O <=> Acyl-carrier protein + Hexadecanoic acid (R01706, EC 2.3.1.85). Catalysed by fatty acid synthase, animal type: 119577867.
* Malonyl-CoA + Acetyl-CoA => Long-chain fatty acid. Acetyl-CoA + n Malonyl-CoA + 2n NADPH + 2n H+ <=> Long-chain fatty acid + n CO2 + 2n NADP+ + (n+1) CoA + n H2O (R05188, EC 2.3.1.85). Catalysed by fatty acid synthase, animal type: 119577867.
* Long-chain fatty acid => Long-chain acyl-CoA. ATP + Long-chain fatty acid + CoA <=> AMP + Diphosphate + Long-chain acyl-CoA (R00390, EC 6.2.1.3). Catalysed by long-chain-fatty-acid---CoA ligase: 119577696, 119579374, Acsl, 119594457, 119594485; long-chain-fatty-acid---CoA ligase: 119592009.
* Malonate => Malonyl-CoA. ATP + Malonate + CoA <=> AMP + Diphosphate + Malonyl-CoA (R12300, EC 6.2.1.76, 6.2.1.-). Catalysed by malonyl-CoA/methylmalonyl-CoA synthetase: Acsf3 (119575358).

Other genes on the map:
* ND-ACP (119589234): acyl carrier protein, mitochondrial-like [K03955]
* 119585047: estradiol 17-beta-dehydrogenase 8-like [K13370; EC 1.1.1.62, 1.1.1.239]
* 119585048: estradiol 17-beta-dehydrogenase 8-like isoform X1 [K13370; EC 1.1.1.62, 1.1.1.239]
* 119585050: estradiol 17-beta-dehydrogenase 8-like [K13370; EC 1.1.1.62, 1.1.1.239]

Name of this pathway: Fatty acid biosynthesis - Penaeus monodon (black tiger shrimp)
KEGG pathway pmoo00061
Class: Metabolism > Lipid metabolism

Modules complete in this genome:
* beta-Oxidation, acyl-CoA synthesis (M00086)
* Fatty acid biosynthesis, initiation (M00082)
* Fatty acid biosynthesis, elongation (M00083)
